One subsystem of EMBL GEMs Noviherbaspirillum humi U15, a genome-scale metabolic model of Noviherbaspirillum humi U15: 16 reactions and 14 genes.
The model file names no subsystems; reactions are grouped by the subsystem or pathway that their identifiers have in BiGG, VMH, KEGG or MetaCyc, so a group may be only a fragment of its pathway.

- Acetyl-CoA + L-Homoserine ⇌ Coenzyme A + O Acetyl L homoserine in the cytosol. Homoserine O trans acetylase (EC 2.3.1.31), encoded by WP_089399771.1 or WP_089401019.1 or (WP_089397557.1 and WP_089397558.1).
- Hydrogen sulfide + O Acetyl L homoserine → Acetate + H+ + L-Homocysteine in the cytosol. O acetylhomoserine  thiol  lyase (EC 2.5.1.49), encoded by WP_089401019.1 or WP_089401037.1.
- S-Adenosyl-L-homocysteine + H2O ⇌ Adenosine + L-Homocysteine in the cytosol. Adenosylhomocysteinase (EC 3.3.1.1), encoded by WP_089397632.1.
- 5-Methyltetrahydrofolate + L-Homocysteine → H+ + L-Methionine + 5,6,7,8-Tetrahydrofolate in the cytosol. Methionine synthase (EC 2.1.1.13), encoded by WP_089397534.1.
- ATP + H2O + L-Methionine → S-Adenosyl-L-methionine + Phosphate + Diphosphate in the cytosol. Methionine adenosyltransferase (EC 2.5.1.6), encoded by WP_089397631.1.
- S-Adenosyl-L-methionine + Cytosine ⇌ S-Adenosyl-L-homocysteine + H+ + 5-Methylcytosine in the cytosol. Cytosine 5 methyltransferase (EC 2.1.1.37), no gene assigned.
- S-Adenosyl-L-homocysteine + H2O → Adenine + S-Ribosyl-L-homocysteine in the cytosol. S-adenosylhomocysteine nucleosidase (EC 3.2.2.9), encoded by WP_089397410.1.
- Hydrogen peroxide + L-Methionine → H2O + L-Methionine Sulfoxide in the cytosol. Methionine oxidation (spontaneous), spontaneous (no gene).
- L-Methionine Sulfoxide + Reduced thioredoxin → H2O + L-Methionine + Oxidized thioredoxin in the cytosol. L-methionine-S-oxide reductase (EC 1.8.4.14), encoded by WP_089398300.1 or (WP_089398300.1 and WP_089400249.1) or (WP_089398300.1 and WP_089401824.1).
- Hydrogen peroxide + L-Methionine → H2O + L-methionine-R-sulfoxide in the cytosol. Methionine oxidation 2 (spontaneous), spontaneous (no gene).
- L-methionine-R-sulfoxide + Reduced thioredoxin → H2O + L-Methionine + Oxidized thioredoxin in the cytosol. L-methionine-R-sulfoxide reductase (EC 1.8.4.14), encoded by WP_089398300.1 or WP_089399050.1 or (WP_089399050.1 and WP_089400249.1) or (WP_089399050.1 and WP_089401824.1).
- 5-Methyltetrahydrofolate + L-Homocysteine → L-Methionine + 5,6,7,8-Tetrahydrofolate in the cytosol. METS (EC 2.1.1.13), encoded by WP_089397534.1.
- L-Homoserine + Succinyl-CoA → Coenzyme A + O-Succinyl-L-homoserine in the cytosol. Homoserine O-succinyltransferase (EC 2.3.1.46), no gene assigned.
- L-Cysteine + O-Succinyl-L-homoserine → L-Cystathionine + H+ + Succinate in the cytosol. O-succinylhomoserine lyase (L-cysteine) (EC 2.5.1.48), encoded by WP_089401019.1.
- L-Cystathionine + H2O → L-Homocysteine + Ammonium + Pyruvate in the cytosol. Cystathionine b-lyase (EC 4.4.1.8), encoded by WP_089399454.1 or WP_089401019.1.
- Hydrogen sulfide + O-Succinyl-L-homoserine → H+ + L-Homocysteine + Succinate in the cytosol. O-succinylhomoserine lyase (H2S) (EC 2.5.1.48), encoded by WP_089401019.1.

Subsystem: Methionine Metabolism